Organism: Reinekea forsetii. Proteins placed by automatic annotation (unreviewed entries).

Sub-pathway: L-threonine from L-aspartate
Step 1 of 5: aspartate kinase (EC 2.7.2.4). Genes: REIFOR_00974 (A0A2K8KQK9), REIFOR_03239 (A0A2K8KUC4)
  L-aspartate + ATP = 4-phospho-L-aspartate + ADP [RHEA:23776]
Step 2 of 5: aspartate-semialdehyde dehydrogenase (EC 1.2.1.11). Genes: REIFOR_01991 (A0A2K8KWT0)
  L-aspartate 4-semialdehyde + phosphate + NADP(+) = 4-phospho-L-aspartate + NADPH + H(+) [RHEA:24284]
Step 3 of 5: homoserine dehydrogenase (EC 1.1.1.3). Genes: REIFOR_02201 (A0A2K8KVX6)
  L-homoserine + NAD(+) = L-aspartate 4-semialdehyde + NADH + H(+) [RHEA:15757]
Step 4 of 5: homoserine kinase (EC 2.7.1.39). Genes: thrB (REIFOR_02882, A0A2K8KTG9)
  L-homoserine + ATP = O-phospho-L-homoserine + ADP + H(+) [RHEA:13985]
Step 5 of 5: threonine synthase (EC 4.2.3.1). Genes: REIFOR_02200 (A0A2K8KRI5)
  O-phospho-L-homoserine + H2O = L-threonine + phosphate [RHEA:10840]

Pathway: L-threonine biosynthesis (amino-acid biosynthesis) in Reinekea forsetii.
